Proline degradation in Haliangium ochraceum DSM 14365

Genome GCF_000024805.1 (Myxococcota); 1 of 2 orthologous groups present.

- AdhE, Succinate-semialdehyde dehydrogenase (COG1012; EC 1.2.1.16): HOCH_RS01350 (WP_012825532.1, 543 aa), HOCH_RS13175 (WP_269821716.1, 474 aa), HOCH_RS19835 (WP_012829122.1, 463 aa), HOCH_RS21585 (WP_012829462.1, 486 aa), HOCH_RS24500 (WP_012830025.1, 517 aa), HOCH_RS25970 (WP_012830308.1, 508 aa), HOCH_RS26270 (WP_012830368.1, 475 aa), HOCH_RS28895 (WP_012830881.1, 485 aa), HOCH_RS32515 (WP_199350998.1, 337 aa), HOCH_RS33495 (WP_012831799.1, 498 aa), HOCH_RS36515 (WP_012829645.1, 1577 aa)
Not found in this genome: PutA (COG0506)
